Pathway: Homologous recombination - Pseudomonas donghuensis
KEGG pathway pdw03440
Organism: Pseudomonas donghuensis (Prokaryotes > Bacteria > other Gammaproteobacteria > Pseudomonas)
The steps and any description are KEGG's general ones. This genome's genes are matched to them by orthology.
Class: Genetic Information Processing > Replication and repair

[Genes]
recJ (BV82_0473): single-stranded-DNA-specific exonuclease RecJ [K07462; EC 3.1.-.-]
BV82_1999: single-stranded DNA-binding protein [K03111]
recF (BV82_2295): DNA replication/repair protein RecF [K03629]
recO (BV82_4474): DNA repair protein RecO [K03584]
recR (BV82_0985): recombination protein RecR [K06187]
recA (BV82_0583): recombinase RecA [K03553]
polA (BV82_2366): DNA polymerase I [K02335; EC 2.7.7.7]
ruvA (BV82_0616): Holliday junction branch migration protein RuvA [K03550]
ruvB (BV82_0617): Holliday junction branch migration DNA helicase RuvB [K03551; EC 5.6.2.4]
ruvC (BV82_0615): crossover junction endodeoxyribonuclease RuvC [K01159; EC 3.1.21.10]
recG (BV82_2194): ATP-dependent DNA helicase RecG [K03655; EC 5.6.2.4]
recB (BV82_0002): exodeoxyribonuclease V subunit beta [K03582; EC 3.1.11.5]
recC (BV82_0001): exodeoxyribonuclease V subunit gamma [K03583; EC 3.1.11.5]
recD (BV82_0003): exodeoxyribonuclease V subunit alpha [K03581; EC 3.1.11.5]
dnaE (BV82_0545): DNA polymerase III subunit alpha [K02337; EC 2.7.7.7]
dnaN (BV82_2294): DNA polymerase III subunit beta [K02338; EC 2.7.7.7]
dnaX (BV82_0979): DNA polymerase III subunit gamma/tau [K02343; EC 2.7.7.7]
BV82_4924: DNA polymerase III subunit delta [K02340; EC 2.7.7.7]
BV82_4050: DNA polymerase III subunit delta' [K02341; EC 2.7.7.7]
dnaQ (BV82_1115): DNA polymerase III subunit epsilon [K02342; EC 2.7.7.7]
BV82_4896: 3'-5' exonuclease [K02342; EC 2.7.7.7]
BV82_1856: 3'-5' exonuclease [K02342; EC 2.7.7.7]
BV82_0358: DNA polymerase III subunit chi [K02339; EC 2.7.7.7]
BV82_2555: primosomal protein N' [K04066; EC 5.6.2.4]
